Hydrogen sulfide biosynthesis in Rosenbergiella nectarea

Class: Sulfur metabolism. Proteins placed by automatic annotation (unreviewed entries).

Sub-pathway: sulfite from sulfate
Step 1 of 3: sulfate adenylyltransferase (EC 2.7.7.4). Genes: cysN (SAMN05216522_106169, A0A1H9ISQ2), cysD (SAMN05216522_106170, A0A1H9ISY9)
  sulfate + ATP + H(+) = adenosine 5'-phosphosulfate + diphosphate [RHEA:18133]
Step 2 of 3: adenylyl-sulfate kinase (EC 2.7.1.25). Genes: cysC (SAMN05216522_106168, A0A1H9ISR5)
  adenosine 5'-phosphosulfate + ATP = 3'-phosphoadenylyl sulfate + ADP + H(+) [RHEA:24152]
Step 3 of 3: phosphoadenylyl-sulfate reductase (thioredoxin) (EC 1.8.4.8). Genes: cysH (SAMN05216522_106173, A0A1H9IT85)
  [thioredoxin]-disulfide + sulfite + adenosine 3',5'-bisphosphate + 2 H(+) = [thioredoxin]-dithiol + 3'-phosphoadenylyl sulfate [RHEA:11724]

Sub-pathway: hydrogen sulfide from sulfite (NADPH route)
Step 1 of 1: assimilatory sulfite reductase (NADPH) (EC 1.8.1.2). Genes: cysI (SAMN05216522_106174, A0A1H9IT61), cysJ (SAMN05216522_106175, A0A1H9ITD4)
  hydrogen sulfide + 3 NADP(+) + 3 H2O = sulfite + 3 NADPH + 4 H(+) [RHEA:13801]
